# Vitamin B6 metabolism - Rubrobacter marinus
KEGG pathway rmar00750
Organism: Rubrobacter marinus (Prokaryotes > Bacteria > Actinomycetota > Rubrobacter)
Projected from a reference pathway through KEGG orthologs, so not all of it need apply to this organism.
Class: Metabolism > Metabolism of cofactors and vitamins

Reactions
Pyridoxine phosphate => Pyridoxal phosphate. Pyridoxine phosphate + Oxygen <=> Hydrogen peroxide + Pyridoxal phosphate (R00278, EC 1.4.3.5). Catalysed by pyridoxamine 5'-phosphate oxidase: pdxH (GBA65_16525).
O-Phospho-4-hydroxy-L-threonine => 4-Hydroxy-L-threonine. O-Phospho-4-hydroxy-L-threonine + H2O <=> 4-Hydroxy-L-threonine + Orthophosphate (R05086, EC 4.2.3.1). Catalysed by threonine synthase: GBA65_03165.
Pyridoxine <=> Pyridoxal. Pyridoxine + NADP+ <=> Pyridoxal + NADPH + H+ (R01708, EC 1.1.1.65). Catalysed by pyridoxine 4-dehydrogenase: GBA65_15345.
Pyridoxine <=> Pyridoxal. Pyridoxine + Oxygen <=> Pyridoxal + Hydrogen peroxide (R01711, EC 1.4.3.5). Catalysed by pyridoxamine 5'-phosphate oxidase: pdxH.
Pyridoxamine phosphate => Pyridoxal phosphate. Pyridoxamine phosphate + H2O + Oxygen <=> Pyridoxal phosphate + Ammonia + Hydrogen peroxide (R00277, EC 1.4.3.5). Catalysed by pyridoxamine 5'-phosphate oxidase: pdxH.
Pyridoxamine <=> Pyridoxal. Pyridoxamine + H2O + Oxygen <=> Pyridoxal + Ammonia + Hydrogen peroxide (R01710, EC 1.4.3.5). Catalysed by pyridoxamine 5'-phosphate oxidase: pdxH.
